Membrane Lipid Metabolism in Jeotgalicoccus halophilus CGMCC 1 8911
Subsystem of EMBL GEMs Jeotgalicoccus halophilus CGMCC 1 8911, a genome-scale metabolic model of Jeotgalicoccus halophilus CGMCC 1 8911. It holds 34 reactions and 14 genes.
The model file names no subsystems; reactions are grouped by the subsystem or pathway that their identifiers have in BiGG, VMH, KEGG or MetaCyc, so a group may be only a fragment of its pathway.

1. Acetyl-CoA C-acyltransferase (decanoyl-CoA) (r), EC 2.3.1.9
   3-Oxododecanoyl-CoA + Coenzyme A => Acetyl-CoA + Decanoyl-CoA (n-C10:0CoA)  (cytosol)
   Genes: WP_092600016.1

2. Acetyl-CoA C-acetyltransferase, EC 2.3.1.9
   2 Acetyl-CoA <=> Acetoacetyl-CoA + Coenzyme A  (cytosol)
   Genes: WP_092600016.1

3. 3-hydroxyacyl-CoA dehydrogenase (acetoacetyl-CoA), EC 1.1.1.35
   Acetoacetyl-CoA + H+ + Nicotinamide adenine dinucleotide - reduced <=> (S)-3-Hydroxybutanoyl-CoA + Nicotinamide adenine dinucleotide  (cytosol)
   Genes: WP_092600013.1

4. 3-hydroxyacyl-CoA dehydratase (3-hydroxybutanoyl-CoA), EC 4.2.1.55
   (S)-3-Hydroxybutanoyl-CoA <=> Crotonoyl-CoA + H2O  (cytosol)
   Genes: WP_092600013.1

5. Acyl-CoA dehydrogenase (butanoyl-CoA), EC 1.3.99.3
   Butanoyl-CoA + Flavin adenine dinucleotide oxidized <=> Crotonoyl-CoA + Flavin adenine dinucleotide reduced  (cytosol)

6. Acetyl-CoA C-acyltransferase (butanoyl-CoA) (r), EC 2.3.1.9
   Acetyl-CoA + Butanoyl-CoA <=> 3-Oxohexanoyl-CoA + Coenzyme A  (cytosol)
   Genes: WP_092600016.1

7. 3-hydroxyacyl-CoA dehydrogenase (3-oxohexanoyl-CoA), EC 1.1.1.35
   3-Oxohexanoyl-CoA + H+ + Nicotinamide adenine dinucleotide - reduced <=> (S)-3-Hydroxyhexanoyl-CoA + Nicotinamide adenine dinucleotide  (cytosol)
   Genes: WP_092600013.1

8. 3-hydroxyacyl-CoA dehydratase (3-hydroxyhexanoyl-CoA), EC 4.2.1.74
   (S)-3-Hydroxyhexanoyl-CoA <=> H2O + Trans-Hex-2-enoyl-CoA  (cytosol)
   Genes: WP_092600013.1

9. Acyl-CoA dehydrogenase (hexanoyl-CoA), EC 1.3.99.3
   Flavin adenine dinucleotide oxidized + Hexanoyl-CoA (n-C6:0CoA) <=> Flavin adenine dinucleotide reduced + Trans-Hex-2-enoyl-CoA  (cytosol)

10. Acetyl-CoA C-acyltransferase (hexanoyl-CoA) (r), EC 2.3.1.9
   Acetyl-CoA + Hexanoyl-CoA (n-C6:0CoA) <=> 3-Oxooctanoyl-CoA + Coenzyme A  (cytosol)
   Genes: WP_092600016.1

11. 3-hydroxyacyl-CoA dehydrogenase (3-oxooctanoyl-CoA), EC 1.1.1.35
   3-Oxooctanoyl-CoA + H+ + Nicotinamide adenine dinucleotide - reduced <=> (S)-3-Hydroxyoctanoyl-CoA + Nicotinamide adenine dinucleotide  (cytosol)
   Genes: WP_092600013.1

12. 3-hydroxyacyl-CoA dehydratase (3-hydroxyoctanoyl-CoA), EC 4.2.1.74
   (S)-3-Hydroxyoctanoyl-CoA <=> H2O + Trans-Oct-2-enoyl-CoA  (cytosol)
   Genes: WP_092600013.1

13. Acyl-CoA dehydrogenase (octanoyl-CoA), EC 1.3.99.3
   Flavin adenine dinucleotide oxidized + Octanoyl-CoA (n-C8:0CoA) <=> Flavin adenine dinucleotide reduced + Trans-Oct-2-enoyl-CoA  (cytosol)

14. Acetyl-CoA C-acyltransferase (octanoyl-CoA) (r), EC 2.3.1.9
   Acetyl-CoA + Octanoyl-CoA (n-C8:0CoA) <=> 3-Oxodecanoyl-CoA + Coenzyme A  (cytosol)
   Genes: WP_092600016.1

15. 3-hydroxyacyl-CoA dehydrogenase (3-oxodecanoyl-CoA), EC 1.1.1.35
   3-Oxodecanoyl-CoA + H+ + Nicotinamide adenine dinucleotide - reduced <=> (S)-3-Hydroxydecanoyl-CoA + Nicotinamide adenine dinucleotide  (cytosol)
   Genes: WP_092600013.1

16. 3-hydroxyacyl-CoA dehydratase (3-hydroxydecanoyl-CoA), EC 4.2.1.74
   (S)-3-Hydroxydecanoyl-CoA <=> Trans-Dec-2-enoyl-CoA + H2O  (cytosol)
   Genes: WP_092600013.1

17. 3-hydroxyacyl-CoA dehydrogenase (3-oxodecanoyl-CoA), EC 1.1.1.35
   (S)-3-Hydroxydecanoyl-CoA + Nicotinamide adenine dinucleotide => 3-Oxodecanoyl-CoA + H+ + Nicotinamide adenine dinucleotide - reduced  (cytosol)

18. Acetyl-CoA C-acyltransferase (dodecanoyl-CoA) (r), EC 2.3.1.9
   Acetyl-CoA + Dodecanoyl-CoA (n-C12:0CoA) <=> 3-Oxotetradecanoyl-CoA + Coenzyme A  (cytosol)
   Genes: WP_092600016.1

19. 3-hydroxyacyl-CoA dehydrogenase (3-oxotetradecanoyl-CoA), EC 1.1.1.35
   3-Oxotetradecanoyl-CoA + H+ + Nicotinamide adenine dinucleotide - reduced <=> (S)-3-Hydroxytetradecanoyl-CoA + Nicotinamide adenine dinucleotide  (cytosol)
   Genes: WP_092600013.1

20. 3-hydroxyacyl-CoA dehydratase (3-hydroxytetradecanoyl-CoA), EC 4.2.1.74
   (S)-3-Hydroxytetradecanoyl-CoA <=> H2O + Trans-Tetradec-2-enoyl-CoA  (cytosol)
   Genes: WP_092600013.1

21. Acetyl-CoA C-acyltransferase (tetradecanoyl-CoA) (r), EC 2.3.1.9
   Acetyl-CoA + Tetradecanoyl-CoA (n-C14:0CoA) <=> 3-Oxohexadecanoyl-CoA + Coenzyme A  (cytosol)
   Genes: WP_092600016.1

22. 3-hydroxyacyl-CoA dehydrogenase (3-oxohexadecanoyl-CoA), EC 1.1.1.35
   3-Oxohexadecanoyl-CoA + H+ + Nicotinamide adenine dinucleotide - reduced <=> (S)-3-Hydroxyhexadecanoyl-CoA + Nicotinamide adenine dinucleotide  (cytosol)
   Genes: WP_092600013.1

23. 3-hydroxyacyl-CoA dehydratase (3-hydroxyhexadecanoyl-CoA), EC 4.2.1.74
   (S)-3-Hydroxyhexadecanoyl-CoA <=> H2O + Trans-Hexadec-2-enoyl-CoA  (cytosol)
   Genes: WP_092600013.1

24. Acetyl-CoA carboxylase, EC 6.4.1.2
   Acetyl-CoA + ATP + Bicarbonate => ADP + H+ + Malonyl-CoA + Phosphate  (cytosol)
   Genes: (WP_092594588.1 and WP_092594973.1 and WP_092594975.1 and WP_092594995.1) or (WP_092594588.1 and WP_092594973.1 and WP_092594975.1 and WP_092596495.1) or (WP_092594973.1 and WP_092594975.1 and WP_092594995.1 and WP_092596499.1) or (WP_092594973.1 and WP_092594975.1 and WP_092596495.1 and WP_092596499.1)

25. Malonyl-CoA-ACP transacylase, EC 2.3.1.86
   Acyl carrier protein + Malonyl-CoA <=> Coenzyme A + Malonyl-[acyl-carrier protein]  (cytosol)
   Genes: WP_092595339.1

26. Fatty acid biosynthesis (n-C14:0)
   Acetoacetyl-ACP + 17 H+ + 5 Malonyl-[acyl-carrier protein] + 12 Nicotinamide adenine dinucleotide phosphate - reduced => 5 Acyl carrier protein + 5 CO2 + 6 H2O + Myristoyl-ACP (n-C14:0ACP) + 12 Nicotinamide adenine dinucleotide phosphate  (cytosol)

27. Acetyl-CoA ACP transacylase, EC 2.3.1.86
   Acyl carrier protein + Acetyl-CoA <=> Acetyl-ACP + Coenzyme A  (cytosol)
   Genes: WP_092599949.1

28. Beta-ketoacyl-ACP synthase, EC 2.3.1.86
   Acetyl-ACP + H+ + Malonyl-[acyl-carrier protein] => Acyl carrier protein + Acetoacetyl-ACP + CO2  (cytosol)
   Genes: WP_092599946.1 and WP_092599949.1

29. Beta-ketoacyl-ACP synthase (2), EC 2.3.1.180
   Acetyl-CoA + H+ + Malonyl-[acyl-carrier protein] => Acetoacetyl-ACP + CO2 + Coenzyme A  (cytosol)
   Genes: WP_092599946.1 and WP_092599949.1

30. 3-hydroxy-myristoyl-ACP synthesis
   Dodecanoyl-ACP (n-C12:0ACP) + 2 H+ + Malonyl-[acyl-carrier protein] + Nicotinamide adenine dinucleotide phosphate - reduced => (R)-3-Hydroxytetradecanoyl-[acyl-carrier protein] + Acyl carrier protein + CO2 + Nicotinamide adenine dinucleotide phosphate  (cytosol)
   Genes: (WP_092594820.1 and WP_092599946.1 and WP_092599949.1) or (WP_092595341.1 and WP_092599946.1 and WP_092599949.1) or (WP_092597674.1 and WP_092599946.1 and WP_092599949.1)

31. Malonyl-ACP decarboxylase, EC 4.1.1.87
   H+ + Malonyl-[acyl-carrier protein] => Acetyl-ACP + CO2  (cytosol)
   Genes: WP_092599946.1

32. Acyl-CoA dehydrogenase (dodecanoyl-CoA), EC 1.3.99.3
   Dodecanoyl-CoA (n-C12:0CoA) + Flavin adenine dinucleotide oxidized => Trans-Dodec-2-enoyl-CoA + Flavin adenine dinucleotide reduced  (cytosol)

33. 3-hydroxyacyl-CoA dehydratase (3-hydroxydodecanoyl-CoA), EC 4.2.1.74
   (S)-3-Hydroxydodecanoyl-CoA <=> Trans-Dodec-2-enoyl-CoA + H2O  (cytosol)
   Genes: WP_092600013.1

34. 3-hydroxyacyl-CoA dehydrogenase (3-oxododecanoyl-CoA), EC 1.1.1.35
   3-Oxododecanoyl-CoA + H+ + Nicotinamide adenine dinucleotide - reduced <=> (S)-3-Hydroxydodecanoyl-CoA + Nicotinamide adenine dinucleotide  (cytosol)
   Genes: WP_092600013.1

Genes: WP_092600016.1, WP_092594588.1, WP_092594973.1, WP_092594975.1, WP_092594995.1, WP_092596495.1, WP_092596499.1, WP_092599949.1, WP_092600013.1, WP_092599946.1, WP_092594820.1, WP_092595341.1, WP_092597674.1, WP_092595339.1